Organism: Bradyrhizobium rifense. Proteins placed by automatic annotation (unreviewed entries).

Sub-pathway: N-formimidoyl-L-glutamate from L-histidine
Step 1 of 3: histidine ammonia-lyase (EC 4.3.1.3). Genes: hutH (FXB40_05200, A0A5D3KQG6)
  L-histidine = trans-urocanate + NH4(+) [RHEA:21232]
Step 2 of 3: urocanate hydratase (EC 4.2.1.49). Genes: hutU (FXB40_05195, A0A5D3KLV2)
  4-imidazolone-5-propanoate = trans-urocanate + H2O [RHEA:13101]
Step 3 of 3: imidazolonepropionase (EC 3.5.2.7). Genes: hutI (FXB40_05205, A0A5D3KMT7)
  4-imidazolone-5-propanoate + H2O = N-formimidoyl-L-glutamate [RHEA:23660]

Pathway: L-histidine degradation into L-glutamate (amino-acid degradation) in Bradyrhizobium rifense.
